Organism: Chondrus crispus
Source: MapMan bin assignment (Mercator4 X4, Ensembl Plants 39)

Genes assigned to this bin (2):
- CHC_T00001019001 (hypothetical protein)
- CHC_T00004550001 (hypothetical protein)

MapMan bin: DNA damage response > DNA repair mechanisms > homologous recombination repair (HR) > DNA resection MRE11-RAD50-NBS1 (MRN) complex > RAD50 component
Identifier: 14.5.6.1.2
Parent bin: DNA damage response > DNA repair mechanisms > homologous recombination repair (HR) > DNA resection MRE11-RAD50-NBS1 (MRN) complex
